Flagellar assembly - Campylobacter blaseri
KEGG pathway cbla02040
Organism: Campylobacter blaseri (Prokaryotes > Bacteria > Campylobacterota > Campylobacter)
Projected from a reference pathway through KEGG orthologs, so not all of it need apply to this organism.
Class: Cellular Processes > Cell motility

Genes:
- CBLAS_0691: OmpA domain-containing protein [K02557]
- rpoD (CBLAS_0695): RNA polymerase sigma70 factor [K03086]
